Pathway: Quorum sensing - Pseudodesulfovibrio profundus
KEGG pathway pprf02024
Organism: Pseudodesulfovibrio profundus (Prokaryotes > Bacteria > Thermodesulfobacteriota > Pseudodesulfovibrio)
Derived from the reference map by orthology, which does not show that the pathway is active here.
Class: Cellular Processes > Cellular community - prokaryotes

Genes:
- trpE (DPRO_2844): Anthranilate synthase component 1 [K01657; EC 4.1.3.27]
- trpG (DPRO_2843): Anthranilate synthase component 2 [K01658; EC 4.1.3.27]
- lcfA (DPRO_1432): Long-chain-fatty-acid--CoA ligase [K01897; EC 6.2.1.3]
- DPRO_2638: Long-chain fatty acid--CoA ligase [K01897; EC 6.2.1.3]
- yngI (DPRO_3025): Acyl-CoA synthetase yngI [K01897; EC 6.2.1.3]
- livG (DPRO_1437): branched-chain amino acid transport system ATP-binding protein [K01995]
- livG (DPRO_1615): branched-chain amino acid transport system ATP-binding protein [K01995]
- DPRO_2343: branched-chain amino acid transport system ATP-binding protein [K01995]
- braF (DPRO_2637): branched-chain amino acid transport system ATP-binding protein [K01995]
- livG (DPRO_3875): branched-chain amino acid transport system ATP-binding protein [K01995]
- livF (DPRO_1438): branched-chain amino acid transport system ATP-binding protein [K01996]
- livF (DPRO_1628): branched-chain amino acid transport system ATP-binding protein [K01996]
- livF (DPRO_2344): branched-chain amino acid transport system ATP-binding protein [K01996]
- livF (DPRO_2642): branched-chain amino acid transport system ATP-binding protein [K01996]
- livF (DPRO_3876): branched-chain amino acid transport system ATP-binding protein [K01996]
- livH (DPRO_1435): branched-chain amino acid transport system permease protein [K01997]
- livH (DPRO_1626): branched-chain amino acid transport system permease protein [K01997]
- DPRO_2639: branched-chain amino acid transport system permease protein [K01997]
- livH (DPRO_3873): branched-chain amino acid transport system permease protein [K01997]
- braE (DPRO_1627): High-affinity branched-chain amino acid transport system permease protein BraE [K01998]
- DPRO_2640: ABC transporter permease [K01998]
- braC (DPRO_1434): Leucine-, isoleucine-, valine-, threonine-, and alanine-binding protein [K01999]
- DPRO_2641: ABC transporter substrate-binding protein [K01999]
- DPRO_3872: Extracellular ligand-binding receptor [K01999]
- dppD (DPRO_0033): peptide/nickel transport system ATP-binding protein [K02031]
- oppD (DPRO_1300): peptide/nickel transport system ATP-binding protein [K02031]
- oppD (DPRO_1895): peptide/nickel transport system ATP-binding protein [K02031]
- ddpD (DPRO_3471): peptide/nickel transport system ATP-binding protein [K02031]
- oppF (DPRO_0032): peptide/nickel transport system ATP-binding protein [K02032]
- DPRO_1309: putative spermidine/putrescine transport system ATP-binding protein [K02052]
- DPRO_1312: putative spermidine/putrescine transport system permease protein [K02053]
- DPRO_1311: putative spermidine/putrescine transport system permease protein [K02054]
- ynjB (DPRO_1310): putative spermidine/putrescine transport system substrate-binding protein [K02055]
- secA (DPRO_2559): preprotein translocase subunit, ATPase [K03070; EC 7.4.2.8]
- secE (DPRO_3951): preprotein translocase subunit SecE [K03073]
- DPRO_0432: preprotein translocase subunit SecG [K03075]
- secY (DPRO_3983): preprotein translocase subunit SecY [K03076]
- ffh (DPRO_2537): Signal Recognition Particle (SRP) component with 4.5S RNA (ffs) [K03106; EC 3.6.5.4]
- ftsY (DPRO_0966): fused signal recognition particle receptor [K03110]
- yajC (DPRO_0390): preprotein translocase subunit YajC [K03210]
- yidC (DPRO_2865): YidC/Oxa1 family membrane protein insertase [K03217]
- DPRO_1652: bacterial/archaeal transporter family-2 protein [K09936]
- luxP (DPRO_2720): autoinducer 2-binding periplasmic protein LuxP [K10910]
- DPRO_2660: Riboflavin biosynthesis protein RibD [K11752; EC 3.5.4.26, 1.1.1.193]
- DPRO_3349: conserved protein of unknown function [K20276]
